A KEGG organism pathway
Organism: Thioploca ingrica (Prokaryotes > Bacteria > other Gammaproteobacteria > Thioploca)
Genes are placed on KEGG's reference pathway by orthology. The organism may not use every step.

Interactions and regulation (reference wiring, genes placed by orthology)
  Key: -> activation, -| inhibition, => induced expression, =| repressed expression, --- binding, -+- dissociation, ..> indirect effect, -/- lost interaction, ... state change.
  Orthophosphate is linked to THII_3033 [phoR] (relation type not given)
  THII_3033 [phoR] -> THII_3034 [phoB] (phosphorylation)
  THII_1625 [baeS] -> THII_1624 [baeR] (phosphorylation)
  Potassium cation -> THII_1571 [kdpD]
  THII_1571 [kdpD] -> THII_1570 [kdpE] (phosphorylation)
  THII_1570 [kdpE] => THII_0845 [kdpA]; THII_0846 [kdpB]; THII_0847 [kdpC]
  Nitrogen is linked to THII_2580 [ntrY] (relation type not given)
  THII_2580 [ntrY] -> THII_2581 [ntrX] (phosphorylation)
  THII_2581 [ntrX] => THII_2556 [nifA]/THII_2572 [nifA]
  THII_0492 [atoC] => THII_0839 [ACAT]
  THII_2753 [pilS] -> the complex of THII_2752 [pilR] + THII_1254 [rpoN] (phosphorylation)
  the complex of THII_2752 [pilR] + THII_1254 [rpoN] => THII_2456 [pilA] group (THII_2456 [pilA], THII_2457 [pilA], THII_2458 [pilA], THII_3843 [pilA])
  the complex of THII_1285 [pilJ] + THII_1283 [chpA] + THII_1286 [pilI]/THII_1986 [pilI] -> THII_1288 [pilG]/THII_2699 [pilG]; THII_1287 [pilH]/THII_1984 [pilH]/THII_2085 [pilH] (phosphorylation)
  the complex of THII_0554 [cheA]/THII_2177 [cheA] + THII_0950 [mcp] group (THII_0950 [mcp], THII_1244 [mcp], THII_1987 [mcp], THII_2175 [mcp], THII_2188 [mcp], THII_2446 [mcp], THII_2447 [mcp], THII_3169 [mcp], THII_3210 [mcp], THII_3621 [mcp], THII_3946 [mcp]) + THII_0553 [cheW]/THII_2176 [cheW] -> THII_0555 [cheY]/THII_2178 [cheY]/THII_2838 [cheY]; THII_0549 [cheB]/THII_2295 [cheB]/THII_2442 [cheB] (phosphorylation)
  THII_0549 [cheB]/THII_2295 [cheB]/THII_2442 [cheB] -| THII_0950 [mcp] group (demethylation)
  THII_0550 [cheR]/THII_2296 [cheR]/THII_2444 [cheR] -> THII_0950 [mcp] group (methylation)
  the complex of THII_1924 [wspA] + THII_1925 [wspB]/THII_1927 [wspD] + THII_1928 [wspE] -> THII_1929 [wspF] (phosphorylation)
  THII_1929 [wspF] -| THII_1924 [wspA] (demethylation)
  THII_1926 [wspC] -> THII_1924 [wspA] (methylation)
  THII_0687 [algZ] -> THII_0686 [algR] (phosphorylation)
  THII_2582 [sagS] -> THII_0051 [hptB] (phosphorylation)

Genes
  THII_3033: phosphate regulon sensor kinase PhoR [K07636; EC 2.7.13.3]
  THII_3034: chemotaxis protein CheY [K07657]
  THII_1800: phosphate binding protein [K02040]
  THII_3449: chemotaxis protein CheY [K07659]
  THII_2491: periplasmic serine protease [K04771; EC 3.4.21.107]
  THII_1625: histidine kinase [K07642; EC 2.7.13.3]
  THII_1624: transcriptional regulator [K07664]
  THII_1571: osmosensitive K channel His kinase sensor [K07646; EC 2.7.13.3]
  THII_1570: transcriptional regulator [K07667]
  THII_0845: potassium-transporting ATPase A [K01546]
  THII_0846: copper transporting ATPase [K01547; EC 7.2.2.6]
  THII_0847: potassium-transporting ATPase subunit C [K01548]
  THII_0687: putative regulator of cell autolysis [K08082; EC 2.7.13.3]
  THII_0686: hypothetical protein [K08083]
  THII_1673: putative nitrite oxidoreductase/nitrate reductase alpha subunit [K00370; EC 1.7.5.1, 1.7.99.-]
  THII_1674: respiratory nitrate reductase beta chain [K00371; EC 1.7.5.1, 1.7.99.-]
  THII_0943: regulatory protein LuxR [K07689]
  THII_0197: carbon storage regulator [K03563]
  THII_3615: UTP-GlnB uridylyltransferase, GlnD [K00990; EC 2.7.7.59]
  THII_0257: glutamine synthetase, type I [K01915; EC 6.3.1.2]
  THII_2580: signal transduction histidine kinase involved in nitrogen fixation and metabolism regulation [K13598; EC 2.7.13.3]
  THII_2581: sigma-54 dependent DNA-binding response regulator [K13599]
  THII_2556: Nif-specific regulatory protein [K02584]
  THII_2572: NifA family transcriptional regulator [K02584]
  THII_1122: response regulator HsfA [K07713]
  THII_0492: two component, sigma54 specific, transcriptional regulator, Fis family protein [K07714]
  THII_0839: acetyl-CoA acetyltransferase [K00626; EC 2.3.1.9]
  THII_1167: regulatory lipoprotein [K08478]
  THII_2753: histidine kinase [K02668; EC 2.7.13.3]
  THII_2752: chemotaxis protein CheY [K02667]
  THII_1254: DNA-directed RNA polymerase specialized sigma subunit, sigma54 [K03092]
  THII_2456: PilE/Pilin [K02650]
  THII_2457: PilE/Pilin [K02650]
  THII_2458: PilE/Pilin [K02650]
  THII_3843: class II pilin PilE [K02650]
  THII_2981: response regulator with CheY-like receiver, AAA-type ATPase, and DNA-binding domains [K07715]
  THII_2459: hydrogenase (NiFe) small subunit HydA [K06282; EC 1.12.99.6]
  THII_2462: hydrogenase (NiFe) small subunit HydA [K06282; EC 1.12.99.6]
  THII_3315: nickel-dependent hydrogenase large subunit [K06281; EC 1.12.99.6]
  THII_0550: chemotaxis protein methyltransferase CheR [K00575; EC 2.1.1.80]
  THII_2296: MCP methyltransferase, CheR-type [K00575; EC 2.1.1.80]
  THII_2444: chemotaxis protein CheR [K00575; EC 2.1.1.80]
  THII_0950: methyl-accepting chemotaxis protein [K03406]
  THII_1244: methyl-accepting chemotaxis protein [K03406]
  THII_1987: methyl-accepting chemotaxis sensory transducer [K03406]
  THII_2175: methyl-accepting chemotaxis protein [K03406]
  THII_2188: methyl-accepting chemotaxis protein [K03406]
  THII_2446: methyl-accepting chemotaxis protein [K03406]
  THII_2447: methyl-accepting chemotaxis protein [K03406]
  THII_3169: methyl-accepting chemotaxis protein [K03406]
  THII_3210: hypothetical protein [K03406]
  THII_3621: hypothetical protein [K03406]
  THII_3946: hypothetical protein [K03406]
  THII_0553: CheW protein [K03408]
  THII_2176: chemotaxis protein CheW [K03408]
  THII_0554: CheA signal transduction histidine kinase [K03407; EC 2.7.13.3]
  THII_2177: chemotaxis protein histidine kinase CheA [K03407; EC 2.7.13.3]
  THII_0555: response regulator receiver protein [K03413]
  THII_2178: Fis family transcriptional regulator [K03413]
  THII_2838: response regulator receiver [K03413]
  THII_0549: chemotaxis-specific methylesterase [K03412; EC 3.1.1.61, 3.5.1.44]
  THII_2295: CheB methylesterase [K03412; EC 3.1.1.61, 3.5.1.44]
  THII_2442: response regulator receiver protein [K03412; EC 3.1.1.61, 3.5.1.44]
  THII_1285: methyl-accepting chemotaxis protein [K02660]
  THII_1286: chemotaxis signal transduction protein [K02659]
  THII_1986: chemotaxis signal transduction protein [K02659]
  THII_1283: chemotaxis protein histidine kinase-like protein [K06596]
  THII_1288: pilus response regulator PilG [K02657]
  THII_2699: pilus response regulator PilG [K02657]
  THII_1287: chemotaxis protein CheY [K02658]
  THII_1984: chemotaxis protein CheY [K02658]
  THII_2085: chemotaxis protein CheY [K02658]
  THII_1282: chemotaxis-related protein [K06598]
  THII_1926: CheR-type MCP methyltransferase [K13486]
  THII_1924: methyl-accepting chemotaxis protein [K13487]
  THII_1925: chemotaxis protein CheW [K13488]
  THII_1927: CheW-like protein [K13489]
  THII_1928: response regulator receiver domain protein [K13490]
  THII_1929: response regulator receiver modulated CheB methylesterase [K13491; EC 3.1.1.61]
  THII_0540: response regulator receiver protein [K11443]
  THII_0853: ubiquinol-cytochrome c reductase [K00411; EC 7.1.1.8]
  THII_0852: cytochrome b [K00412]
  THII_0851: cytochrome c [K00413]
  THII_0269: cytochrome c class I [K08738]
  THII_0270: cytochrome c class I [K08738]
  THII_1615: cytochrome c oxidase cbb3-type, subunit I [K00404; EC 7.1.1.9]
  THII_1616: cytochrome c oxidase cbb3-type, subunit II [K00405]
  THII_1617: cytochrome c oxidase cbb3-type, subunit IV [K00407]
  THII_1618: cytochrome c oxidase cbb3-type, subunit III [K00406]
  THII_2173: type I secretion outer membrane protein, TolC [K12340]
  THII_2779: hypothetical protein [K12340]
  THII_1326: capsular polysaccharide export protein [K01991]
  THII_0746: protein tyrosine phosphatase [K25307; EC 3.1.3.48]
  THII_1425: protein tyrosine phosphatase [K25307; EC 3.1.3.48]
  THII_0638: UDP-N-acetylglucosamine 2-epimerase [K01791; EC 5.1.3.14]
  THII_2582: signal transduction histidine kinase [K20973; EC 2.7.13.3]
  THII_0051: multi-sensor hybrid histidine kinase [K20976]

This pathway is Two-component system - Thioploca ingrica.
KEGG pathway tig02020
Class: Environmental Information Processing > Signal transduction
